Organism: Thalictrum thalictroides. Proteins placed by automatic annotation (unreviewed entries).

Sub-pathway: GDP-L-fucose from GDP-alpha-D-mannose
Step 2 of 2: GDP-L-fucose synthase (EC 1.1.1.271). Genes: FRX31_025901 (A0A7J6VIH7)
  GDP-beta-L-fucose + NADP(+) = GDP-4-dehydro-alpha-D-rhamnose + NADPH + H(+) [RHEA:18885]

Pathway: GDP-L-fucose biosynthesis via de novo pathway (nucleotide-sugar biosynthesis) in Thalictrum thalictroides.
